(S)-3-hydroxy-3-methylglutaryl-CoA degradation in Mandrillus leucophaeus

Class: Metabolic intermediate metabolism. Proteins placed by automatic annotation (unreviewed entries).

Sub-pathway: acetoacetate from (S)-3-hydroxy-3-methylglutaryl-CoA
Step 1 of 1: hydroxymethylglutaryl-CoA lyase (EC 4.1.3.4). Genes: ENSMLEG00000018567.1 (A0A2K5XLF6), ENSMLEG00000034060.1 (A0A2K5YVZ8)
  (3S)-3-hydroxy-3-methylglutaryl-CoA = acetoacetate + acetyl-CoA [RHEA:24404]
